MapMan bin: RNA biosynthesis > transcriptional regulation > transcription factor (Trihelix)
Species: Glycine max
Database: MapMan bin assignment (MapMan store resource 533)
Identifier: 15.5.20
Parent bin: RNA biosynthesis > transcriptional regulation

Genes assigned to this bin (54):
LOC100812635 LOC100784245 LOC100811604 LOC100782874 LOC100791426 LOC100785349 LOC100818384 LOC100794175 LOC100811154 LOC100778031 LOC100820302 LOC100805459 LOC100795995 LOC100815241 GT-2B GT-2A LOC100804367 LOC100810821 LOC100814846 LOC100807507 LOC102664417 LOC100787750 LOC100799670 LOC100807518 LOC102670060
LOC100799041 LOC102665993 LOC100784918 LOC100784522 LOC100779629 LOC100794230 LOC100812599 LOC100787329 LOC100776819 LOC100815903 LOC547624 LOC100813972 LOC100813245 LOC100815105 LOC100805176 LOC100805632 glyma.20g189000 LOC100809497 LOC100804788 LOC100817001 LOC100799917 LOC100793978 LOC100801868 LOC100814194 LOC100790166
LOC100778195 LOC100137074 LOC100791013 glyma.07g254500
